A KEGG organism pathway
Organism: Comamonas kerstersii (Prokaryotes > Bacteria > Betaproteobacteria > Comamonas)
Genes are placed on KEGG's reference pathway by orthology. The organism may not use every step.

## Reactions
* Propanoyl-CoA <=> Propenoyl-CoA. Electron-transferring flavoprotein + Propanoyl-CoA <=> Reduced electron-transferring flavoprotein + Propenoyl-CoA (R04432, EC 1.3.8.1). Catalysed by butyryl-CoA dehydrogenase: B5M06_07645.
* Propenoyl-CoA <=> 3-Hydroxypropionyl-CoA. 3-Hydroxypropionyl-CoA <=> Propenoyl-CoA + H2O (R03045, EC 4.2.1.17). Catalysed by enoyl-CoA hydratase: B5M06_08615.
* 3-Oxopropanoate => Acetyl-CoA. 3-Oxopropanoate + CoA + NAD+ <=> Acetyl-CoA + CO2 + NADH + H+ (R00705, EC 1.2.1.18, 1.2.1.27). Catalysed by malonate-semialdehyde dehydrogenase (acetylating) / methylmalonate-semialdehyde dehydrogenase: B5M06_09520, B5M06_14160.
* 3-Oxopropanoate => Acetyl-CoA. 3-Oxopropanoate + CoA + NADP+ <=> Acetyl-CoA + CO2 + NADPH + H+ (R00706, EC 1.2.1.18). Catalysed by malonate-semialdehyde dehydrogenase (acetylating) / methylmalonate-semialdehyde dehydrogenase: B5M06_09520, B5M06_14160.
* 3-Oxopropanoate <=> beta-Alanine. L-Alanine + 3-Oxopropanoate <=> Pyruvate + beta-Alanine (R00907, EC 2.6.1.18). Catalysed by beta-alanine--pyruvate transaminase: B5M06_09515.
* beta-Alanine => Pantothenate. ATP + (R)-Pantoate + beta-Alanine <=> AMP + Diphosphate + Pantothenate (R02473, EC 6.3.2.1). Catalysed by pantoate--beta-alanine ligase: B5M06_13840.
* L-Aspartate => beta-Alanine. L-Aspartate <=> beta-Alanine + CO2 (R00489, EC 4.1.1.11, 4.1.1.15). Catalysed by aspartate 1-decarboxylase: B5M06_13830; glutamate decarboxylase: B5M06_08820.
* 3-Ureidopropionate <=> beta-Alanine. 3-Ureidopropionate + H2O <=> beta-Alanine + CO2 + Ammonia (R00905, EC 3.5.1.6). Catalysed by beta-ureidopropionase / N-carbamoyl-L-amino-acid hydrolase: B5M06_03610, B5M06_09535, B5M06_09690, B5M06_12545.

Name of this pathway: beta-Alanine metabolism - Comamonas kerstersii
KEGG pathway cke00410
Class: Metabolism > Metabolism of other amino acids
